Starch and sucrose metabolism in Weissella koreensis KCTC 3621
Subsystem of AGORA2 Weissella koreensis KCTC 3621, a genome-scale metabolic model of Weissella koreensis KCTC 3621, version 2.01. It holds 4 reactions and 4 genes.

1. 1,4-beta-D-Glucan glucohydrolase, EC 3.2.1.21
   cellobiose + H2O → 2 D-glucose  (cytosol)
   Genes: JC2156_RS07635

2. beta-glucosidase (methyl-alpha-D-glucoside), EC 3.2.1.21
   H2O + alpha-Methyl-D-glucoside ⇌ D-glucose + methanol  (cytosol)
   Genes: JC2156_RS07635

3. beta-glucosidase, EC 3.2.1.21
   H2O + beta-Methylglucoside ⇌ D-glucose + methanol  (cytosol)
   Genes: JC2156_RS07635

4. maltose O-acetyltransferase, EC 2.3.1.79
   Acetyl-CoA + Maltose ⇌ Acetyl-maltose + CoA  (cytosol)
   Genes: JC2156_RS04050 or JC2156_RS04720 or JC2156_RS00895